Pathway: D-Amino acid metabolism - Oceanicola sp. D3
KEGG pathway ocd00470
Organism: Oceanicola sp. D3 (Prokaryotes > Bacteria > Alphaproteobacteria > Oceanicola)
Derived from the reference map by orthology, which does not show that the pathway is active here.
Only part of this genome's gene assignments is listed here.
Class: Metabolism > Metabolism of other amino acids

## Reactions
  2,5-Dioxopentanoate => 2-Oxoglutarate. 2,5-Dioxopentanoate + NADP+ + H2O <=> 2-Oxoglutarate + NADPH + H+ (R00264, EC 1.2.1.26). Catalysed by 2,5-dioxopentanoate dehydrogenase: FHY55_19115.
  D-Arginine => 5-Guanidino-2-oxopentanoate. D-Arginine + Acceptor + H2O <=> 5-Guanidino-2-oxopentanoate + Ammonia + Reduced acceptor (R11018, EC 1.4.99.6). Catalysed by D-arginine dehydrogenase: FHY55_12450.
  D-Ornithine <=> 5-Amino-2-oxopentanoic acid. D-Ornithine + 2-Oxo acid <=> 5-Amino-2-oxopentanoic acid + D-Amino acid (R02459, EC 2.6.1.21). Catalysed by D-alanine transaminase: FHY55_17980.
  D-Arginine <=> 5-Guanidino-2-oxopentanoate. D-Arginine + 2-Oxo acid <=> 5-Guanidino-2-oxopentanoate + D-Amino acid (R02924, EC 2.6.1.21). Catalysed by D-alanine transaminase: FHY55_17980.
  L-Alanine <=> D-Alanine (R00401, EC 5.1.1.1). Catalysed by alanine racemase: alr (FHY55_13495).
  D-Alanine <=> Pyruvate. D-Alanine + 2-Oxoglutarate <=> Pyruvate + D-Glutamate (R01148, EC 2.6.1.21). Catalysed by D-alanine transaminase: FHY55_17980.
  D-Alanine => D-Alanyl-D-alanine. ATP + 2 D-Alanine <=> ADP + Orthophosphate + D-Alanyl-D-alanine (R01150, EC 6.3.2.4). Catalysed by D-alanine-D-alanine ligase: FHY55_08330.
  D-Alanine <=> Pyruvate. D-Amino acid + Pyruvate <=> 2-Oxo acid + D-Alanine (R01344, EC 2.6.1.21). Catalysed by D-alanine transaminase: FHY55_17980.
  D-Glutamine => D-Glutamate. D-Glutamine + H2O <=> D-Glutamate + Ammonia (R01579, EC 3.5.1.2). Catalysed by glutaminase: FHY55_16295; phosphoribosylformylglycinamidine synthase subunit PurQ / glutaminase: purQ (FHY55_09805).
  D-Glutamate => UDP-N-acetylmuramoyl-L-alanyl-D-glutamate. ATP + UDP-N-acetylmuramoyl-L-alanine + D-Glutamate <=> ADP + Orthophosphate + UDP-N-acetylmuramoyl-L-alanyl-D-glutamate (R02783, EC 6.3.2.9). Catalysed by UDP-N-acetylmuramoylalanine--D-glutamate ligase: FHY55_14255.
  D-Glutamate => N-Acetyl-D-glutamate. D-Glutamate + Acetyl-CoA <=> N-Acetyl-D-glutamate + CoA (R13096, EC 2.3.1.-). Catalysed by D-glutamate N-acetyltransferase: FHY55_18000.
  N-Acetyl-D-glutamate <=> N-Acetyl-L-glutamate (R13097, EC 5.1.1.25). Catalysed by L-Ala-D/L-Glu epimerase / N-acetyl-D-glutamate racemase: FHY55_17995.
  L-Glutamate <=> D-Glutamate (R00260, EC 5.1.1.3). Catalysed by glutamate racemase: murI (FHY55_11850).
  D-Phenylalanine <=> Phenylpyruvate. D-Phenylalanine + 2-Oxoglutarate <=> Phenylpyruvate + D-Glutamate (R01582, EC 2.6.1.21). Catalysed by D-alanine transaminase: FHY55_17980.
  LL-2,6-Diaminoheptanedioate <=> meso-2,6-Diaminoheptanedioate (R02735, EC 5.1.1.7). Catalysed by diaminopimelate epimerase: FHY55_00795.
  meso-2,6-Diaminoheptanedioate => L-Lysine. meso-2,6-Diaminoheptanedioate <=> L-Lysine + CO2 (R00451, EC 4.1.1.20). Catalysed by diaminopimelate decarboxylase: lysA (FHY55_18055).
  D-Lysine => 6-Amino-2-oxohexanoate. D-Lysine + 2-Oxo acid <=> 6-Amino-2-oxohexanoate + D-Amino acid (R02851, EC 2.6.1.21). Catalysed by D-alanine transaminase: FHY55_17980.
